# O-Antigen nucleotide sugar biosynthesis - Protaetiibacter intestinalis
KEGG pathway lyd00541
Organism: Protaetiibacter intestinalis (Prokaryotes > Bacteria > Actinomycetota > Protaetiibacter)
The steps and any description are KEGG's general ones. This genome's genes are matched to them by orthology.
Class: Metabolism > Glycan biosynthesis and metabolism

[dTDP-L-Rha biosynthesis, Glc-1P => dTDP-L-Rha (module M00793, complete in this genome)]
1) D-Glucose 1-phosphate => dTDP-glucose. dTTP + D-Glucose 1-phosphate <=> Diphosphate + dTDP-glucose (R02328, EC 2.7.7.24). Catalysed by glucose-1-phosphate thymidylyltransferase: rfbA (D7I47_08730).
2) dTDP-glucose => dTDP-4-oxo-6-deoxy-D-glucose. dTDP-glucose <=> dTDP-4-oxo-6-deoxy-D-glucose + H2O (R06513, EC 4.2.1.46). Catalysed by dTDP-glucose 4,6-dehydratase: rfbB (D7I47_08720).
3) dTDP-4-oxo-6-deoxy-D-glucose <=> dTDP-4-dehydro-beta-L-rhamnose (R06514, EC 5.1.3.13). Catalysed by dTDP-4-dehydrorhamnose 3,5-epimerase: rfbC (D7I47_08725).
4) dTDP-4-dehydro-beta-L-rhamnose => dTDP-L-rhamnose. dTDP-L-rhamnose + NADP+ <=> dTDP-4-dehydro-beta-L-rhamnose + NADPH + H+ (R02777, EC 1.1.1.133). Catalysed by dTDP-4-dehydrorhamnose reductase: rfbD (D7I47_08715).

[Further reactions]
- UDP-glucose => UDP-glucuronate. UDP-glucose + H2O + 2 NAD+ <=> UDP-glucuronate + 2 NADH + 2 H+ (R00286, EC 1.1.1.22). Catalysed by UDPglucose 6-dehydrogenase: D7I47_02610, D7I47_12150, D7I47_12475.
- UDP-2-acetamido-3-amino-2,3-dideoxy-alpha-D-glucuronate => UDP-2,3-diacetamido-2,3-dideoxy-alpha-D-glucuronate. Acetyl-CoA + UDP-2-acetamido-3-amino-2,3-dideoxy-alpha-D-glucuronate <=> CoA + UDP-2,3-diacetamido-2,3-dideoxy-alpha-D-glucuronate (R10100, EC 2.3.1.201). Catalysed by UDP-2-acetamido-3-amino-2,3-dideoxy-glucuronate N-acetyltransferase: D7I47_08815.
- UDP-N-acetyl-alpha-D-glucosamine <=> UDP-N-acetyl-D-mannosamine (R00420, EC 5.1.3.14). Catalysed by UDP-N-acetylglucosamine 2-epimerase (non-hydrolysing): D7I47_08855.
- D-Mannose 1-phosphate <=> GDP-mannose. GTP + D-Mannose 1-phosphate <=> Diphosphate + GDP-mannose (R00885, EC 2.7.7.13). Catalysed by mannose-1-phosphate guanylyltransferase: D7I47_08535.
- D-Glucose 1-phosphate <=> UDP-glucose. UTP + D-Glucose 1-phosphate <=> Diphosphate + UDP-glucose (R00289, EC 2.7.7.9). Catalysed by UTP--glucose-1-phosphate uridylyltransferase: galU (D7I47_03225).
- N-Acetyl-alpha-D-glucosamine 1-phosphate => UDP-N-acetyl-alpha-D-glucosamine. UTP + N-Acetyl-alpha-D-glucosamine 1-phosphate <=> Diphosphate + UDP-N-acetyl-alpha-D-glucosamine (R00416, EC 2.7.7.23). Catalysed by bifunctional UDP-N-acetylglucosamine pyrophosphorylase / glucosamine-1-phosphate N-acetyltransferase: glmU (D7I47_02180).

[Modules complete in this genome]
- dTDP-L-Rha biosynthesis, Glc-1P => dTDP-L-Rha (M00793)
